Pcdha7
Organism: Mus musculus (translated from human by orthology)
Identifier: Q91Y13
Protein name: Protocadherin alpha-7

Regulation collected from pathway and interaction resources:
Pcdha7 (Protocadherin alpha-7) acts on Pcdha7 [CellChatDB; PMID 32694982, 35253643]
Binding partners, no direction known: Abl1 [DOMINO, SPIKE; PMID 17474147]; Crk [DOMINO, SPIKE; PMID 17474147]